Brucella melitensis B15

Carbohydrate-active enzymes of this genome, by CAZy family (locus or protein name [GenBank protein]).
Taxonomy ID: 29459
Lineage: cellular organisms; Bacteria; Pseudomonadati; Pseudomonadota; Alphaproteobacteria; Hyphomicrobiales; Brucellaceae; Brucella/Ochrobactrum group; Brucella; group; Brucella melitensis
Glycoside Hydrolases (GH) in 20 proteins; GlycosylTransferases (GT) in 31 proteins; Carbohydrate Esterases (CE) in 3 proteins; Carbohydrate-Binding Modules (CBM) in 2 proteins

GH3
  EXD78_00855 (NagZ) [QBE53716.1]
GH23
  EXD78_04035 [QBE54288.1]
  EXD78_03675 [QBE54226.1]
  EXD78_07680 [QBE54933.1]
  EXD78_10700 [QBE55459.1]
GH26
  EXD78_13580 [QBE56084.1]
GH73
  EXD78_08650 [QBE55101.1]
GH102
  EXD78_06770 [QBE54768.1]
GH103
  EXD78_03700 [QBE54230.1]
  EXD78_05515 [QBE54547.1]
  EXD78_07490 [QBE54901.1]
  EXD78_11375 [QBE55688.1]
GH108
  EXD78_00735 [QBE53692.1]
  EXD78_01390 [QBE53809.1]
GH140
  EXD78_13045 [QBE55992.1]
GHnc
  EXD78_02525 [QBE54016.1]
  EXD78_11370 [QBE55687.1]
  EXD78_16550 [QBE56589.1]
GT2
  EXD78_01135 [QBE53768.1]
  EXD78_13025 [QBE55989.1]
  EXD78_13005 [QBE55985.1]
  EXD78_11545 [QBE55720.1]
  EXD78_09020 [QBE55166.1]
  EXD78_11685 [QBE55745.1]
GT4
  EXD78_03985 [QBE54280.1]
  EXD78_00360 (fragment) [QBE53623.1]
  EXD78_01380 [QBE53807.1]
  EXD78_10195 [QBE55613.1]
  EXD78_12980 [QBE55980.1]
  EXD78_12970 [QBE55978.1]
  EXD78_10145 [QBE55611.1]
  EXD78_12975 [QBE55979.1]
GT19
  EXD78_02275 [QBE53967.1]
GT25
  EXD78_04470 [QBE54369.1]
  EXD78_09145 [QBE55189.1]
GT25+GT121
  EXD78_10580 [QBE55619.1]
GT26
  EXD78_11535 [QBE55718.1]
GT28
  EXD78_03615 (MurG) [QBE54216.1]
GT30
  EXD78_12080 [QBE55813.1]
GT32
  EXD78_02095 [QBE53934.1]
GT51
  EXD78_01045 [QBE53751.1]
  EXD78_07940 [QBE54977.1]
  EXD78_10420 [QBE55409.1]
  EXD78_05285 [QBE54507.1]
GT84+GH189+GH94
  EXD78_07910 [QBE54971.1]
GT119
  EXD78_03620 (FtsW) [QBE54217.1]
GTnc
  EXD78_01375 [QBE53806.1]
  EXD78_09465 [QBE55244.1]
CE4
  EXD78_09270 (PuuE) [QBE55210.1]
CE9
  EXD78_15365 (NagA) [QBE56383.1]
CE11
  EXD78_03580 [QBE54209.1]
CBM50
  EXD78_00905 [QBE53726.1]
  EXD78_09710 [QBE55287.1]